# Chromatin organisation > post-translational histone modification > histone deacetylation > HD1 histone deacetylase family > class-I histone deacetylase activities > HDA9-PWR deacetylation complex > component HOS15

Organism: Ananas comosus
Source: MapMan bin assignment (PLAZA 5.0)

Genes assigned to this bin (2):
- Aco004889
- Aco008529

Identifier: 12.3.2.1.1.1.3
Parent bin: Chromatin organisation > post-translational histone modification > histone deacetylation > HD1 histone deacetylase family > class-I histone deacetylase activities > HDA9-PWR deacetylation complex
